Cell Envelope Biosynthesis in Gordonia araii NBRC 100433
Subsystem of EMBL GEMs Gordonia araii NBRC 100433, a genome-scale metabolic model of Gordonia araii NBRC 100433. It holds 62 reactions and 37 genes.
The model file names no subsystems; reactions are grouped by the subsystem or pathway that their identifiers have in BiGG, VMH, KEGG or MetaCyc, so a group may be only a fragment of its pathway.

1. D-alanine-D-alanine ligase (reversible), EC 6.3.2.4
   2 D-Alanine + ATP ⇌ ADP + D-Alanyl-D-alanine + H+ + Phosphate  (cytosol)
   Genes: WP_007320402.1

2. UDP-N-acetylmuramoyl-L-alanyl-D-glutamyl-meso-2,6-diaminopimeloyl-D-alanyl-D-alanine synthetase, EC 6.3.2.10
   D-Alanyl-D-alanine + ATP + UDP-N-acetylmuramoyl-L-alanyl-D-gamma-glutamyl-meso-2,6-diaminopimelate → ADP + H+ + Phosphate + UDP-N-acetylmuramoyl-L-alanyl-D-glutamyl-meso-2,6-diaminopimeloyl-D-alanyl-D-alanine  (cytosol)
   Genes: WP_007320401.1

3. Phospho-N-acetylmuramoyl-pentapeptide-transferase (meso-2,6-diaminopimelate), EC 2.7.8.13
   Undecaprenyl phosphate + UDP-N-acetylmuramoyl-L-alanyl-D-glutamyl-meso-2,6-diaminopimeloyl-D-alanyl-D-alanine → Undecaprenyl-diphospho-N-acetylmuramoyl-L-alanyl-D-glutamyl-meso-2,6-diaminopimeloyl-D-alanyl-D-alanine + UMP  (cytosol)
   Genes: WP_040522628.1

4. UDP-N-acetylglucosamine-N-acetylmuramyl-(pentapeptide)pyrophosphoryl-undecaprenol N-acetylglucosamine transferase, EC 2.4.1.227
   UDP-N-acetyl-D-glucosamine + Undecaprenyl-diphospho-N-acetylmuramoyl-L-alanyl-D-glutamyl-meso-2,6-diaminopimeloyl-D-alanyl-D-alanine → H+ + Undecaprenyl-diphospho-N-acetylmuramoyl-(N-acetylglucosamine)-L-ala-D-glu-meso-2,6-diaminopimeloyl-D-ala-D-ala + UDP  (cytosol)
   Genes: WP_007322240.1

5. Fatty-acid-CoA ligase (decanoate transport via vectoral Co-A coupling)
   ATP [cytosol] + CoA [cytosol] + Decanoate (n-C10:0) [periplasm] + H+ [periplasm] → AMP [cytosol] + Decanoyl-CoA (n-C10:0CoA) [cytosol] + H+ [cytosol] + Diphosphate [cytosol]
   Genes: WP_007321482.1 or WP_007322140.1 or WP_007322285.1 or WP_007322492.1

6. Fatty-acid-CoA thioesterase (decanoate), EC 3.1.2.2
   Decanoyl-CoA (n-C10:0CoA) + H2O → CoA + Decanoate (n-C10:0) + H+  (cytosol)

7. Acyl-[acyl-carrier-protein] synthetase  (n-C10:0), EC 6.2.1.20
   Acyl carrier protein + ATP + Decanoate (n-C10:0) → AMP + Decanoyl-ACP (n-C10:0ACP) + Diphosphate  (cytosol)
   Genes: WP_007322285.1

8. 3-oxoacyl-[acyl-carrier-protein] synthase (n-C12:0), EC 2.3.1.86
   Decanoyl-ACP (n-C10:0ACP) + H+ + Malonyl-[acyl-carrier protein] → 3-Oxododecanoyl-[acyl-carrier protein] + Acyl carrier protein + CO2  (cytosol)

9. 3-oxoacyl-[acyl-carrier-protein] reductase (n-C12:0), EC 2.3.1.86
   3-Oxododecanoyl-[acyl-carrier protein] + H+ + NADPH ⇌ (R)-3-Hydroxydodecanoyl-[acyl-carrier protein] + NADP+  (cytosol)
   Genes: WP_007320552.1 or WP_007322137.1 or WP_007323385.1 or WP_007323890.1

10. 3-hydroxyacyl-[acyl-carrier-protein] dehydratase (n-C12:0), EC 4.2.1.59
   (R)-3-Hydroxydodecanoyl-[acyl-carrier protein] → H2O + Trans-Dodec-2-enoyl-[acyl-carrier protein]  (cytosol)

11. Enoyl-[acyl-carrier-protein] reductase (NADH) (n-C12:0), EC 2.3.1.-
   H+ + NADH + Trans-Dodec-2-enoyl-[acyl-carrier protein] → Dodecanoyl-ACP (n-C12:0ACP) + NAD+  (cytosol)
   Genes: WP_007322133.1

12. Acyl-[acyl-carrier-protein] synthetase (n-C14:0), EC 6.2.1.20
   Acyl carrier protein + ATP + Tetradecanoate (n-C14:0) → AMP + Myristoyl-ACP (n-C14:0ACP) + Diphosphate  (cytosol)
   Genes: WP_007322285.1

13. Acyl-[acyl-carrier-protein] synthetase  (n-C14:1), EC 6.2.1.20
   Acyl carrier protein + ATP + Tetradecenoate (n-C14:1) → AMP + Diphosphate + Cis-tetradec-7-enoyl-[acyl-carrier protein] (n-C14:1)  (cytosol)
   Genes: WP_007322285.1

14. Acyl-[acyl-carrier-protein] synthetase  (n-C16:0), EC 6.2.1.20
   Acyl carrier protein + ATP + Hexadecanoate (n-C16:0) → AMP + Palmitoyl-ACP (n-C16:0ACP) + Diphosphate  (cytosol)
   Genes: WP_007322285.1

15. Acyl-[acyl-carrier-protein] synthetase  (n-C16:1)
   Acyl carrier protein + ATP + Hexadecenoate (n-C16:1) → AMP + Cis-hexadec-9-enoyl-[acyl-carrier protein] (n-C16:1) + Diphosphate  (cytosol)
   Genes: WP_007322285.1

16. 3-oxoacyl-[acyl-carrier-protein] synthase (n-C18:1), EC 2.3.1.179
   H+ + Cis-hexadec-9-enoyl-[acyl-carrier protein] (n-C16:1) + Malonyl-[acyl-carrier protein] → 3-oxo-cis-vacc-11-enoyl-[acyl-carrier protein] + Acyl carrier protein + CO2  (cytosol)

17. 3-oxoacyl-[acyl-carrier-protein] reductase (n-C18:1), EC 1.1.1.100
   3-oxo-cis-vacc-11-enoyl-[acyl-carrier protein] + H+ + NADPH → (R)-3-hydroxy-cis-vacc-11-enoyl-[acyl-carrier protein] + NADP+  (cytosol)
   Genes: WP_007320552.1 or WP_007322137.1 or WP_007323385.1 or WP_007323890.1

18. 3-hydroxyacyl-[acyl-carrier-protein] dehydratase (n-C18:1), EC 4.2.1.61
   (R)-3-hydroxy-cis-vacc-11-enoyl-[acyl-carrier protein] → H2O + Trans-3-cis-11-vacceoyl-[acyl-carrier protein]  (cytosol)

19. Enoyl-[acyl-carrier-protein] reductase (NADH) (n-C18:1), EC 1.3.1.9
   H+ + NADH + Trans-3-cis-11-vacceoyl-[acyl-carrier protein] → NAD+ + Cis-octadec-11-enoyl-[acyl-carrier protein] (n-C18:1)  (cytosol)
   Genes: WP_007322133.1

20. Acyl-[acyl-carrier-protein] synthetase  (n-C18:1)
   Acyl carrier protein + ATP + Octadecenoate (n-C18:1) → AMP + Cis-octadec-11-enoyl-[acyl-carrier protein] (n-C18:1) + Diphosphate  (cytosol)
   Genes: WP_007322285.1

21. Acyl-[acyl-carrier-protein] synthetase  (n-C18:0), EC 6.2.1.20
   Acyl carrier protein + ATP + Octadecanoate (n-C18:0) → AMP + Octadecanoyl-ACP (n-C18:0ACP) + Diphosphate  (cytosol)
   Genes: WP_007322285.1

22. Acyl-[acyl-carrier-protein] synthetase  (n-C12:0), EC 6.2.1.
   Acyl carrier protein + ATP + Dodecanoate (n-C12:0) → AMP + Dodecanoyl-ACP (n-C12:0ACP) + Diphosphate  (cytosol)
   Genes: WP_007322285.1

23. Fatty-acid-CoA ligase (dodecanoate transport via vectoral Co-A coupling)
   ATP [cytosol] + CoA [cytosol] + Dodecanoate (n-C12:0) [periplasm] + H+ [periplasm] → AMP [cytosol] + Dodecanoyl-CoA (n-C12:0CoA) [cytosol] + H+ [cytosol] + Diphosphate [cytosol]
   Genes: WP_007321482.1 or WP_007322140.1 or WP_007322285.1 or WP_007322492.1

24. Fatty-acid-CoA ligase (tetradecanoate transport via vectoral Co-A coupling)
   ATP [cytosol] + CoA [cytosol] + H+ [periplasm] + Tetradecanoate (n-C14:0) [periplasm] → AMP [cytosol] + H+ [cytosol] + Diphosphate [cytosol] + Tetradecanoyl-CoA (n-C14:0CoA) [cytosol]
   Genes: WP_007321482.1 or WP_007322140.1 or WP_007322285.1 or WP_007322492.1

25. Fatty-acid-CoA thioesterase (tetradecanoate), EC 3.1.2.2
   H2O + Tetradecanoyl-CoA (n-C14:0CoA) → CoA + H+ + Tetradecanoate (n-C14:0)  (cytosol)
   Genes: WP_007321209.1 or WP_007322960.1

26. Fatty-acid-CoA ligase (tetradecenoate transport via vectoral Co-A coupling)
   ATP [cytosol] + CoA [cytosol] + H+ [periplasm] + Tetradecenoate (n-C14:1) [periplasm] → AMP [cytosol] + H+ [cytosol] + Diphosphate [cytosol] + Tetradecenoyl-CoA (n-C14:1CoA) [cytosol]
   Genes: WP_007321482.1 or WP_007322140.1 or WP_007322285.1 or WP_007322492.1

27. Fatty-acid-CoA thioesterase (tetradecenoate)
   H2O + Tetradecenoyl-CoA (n-C14:1CoA) → CoA + H+ + Tetradecenoate (n-C14:1)  (cytosol)

28. Fatty-acid-CoA ligase (hexadecanoate transport via vectoral Co-A coupling)
   ATP [cytosol] + CoA [cytosol] + H+ [periplasm] + Hexadecanoate (n-C16:0) [periplasm] → AMP [cytosol] + H+ [cytosol] + Palmitoyl-CoA (n-C16:0CoA) [cytosol] + Diphosphate [cytosol]
   Genes: WP_007321482.1 or WP_007322140.1 or WP_007322285.1 or WP_007322492.1

29. Fatty-acid-CoA thioesterase (hexadecanoate), EC 3.1.2.22
   H2O + Palmitoyl-CoA (n-C16:0CoA) → CoA + H+ + Hexadecanoate (n-C16:0)  (cytosol)
   Genes: WP_007321209.1 or WP_007322960.1

30. Fatty-acid-CoA ligase (hexadecenoate transport via vectoral Co-A coupling)
   ATP [cytosol] + CoA [cytosol] + H+ [periplasm] + Hexadecenoate (n-C16:1) [periplasm] → AMP [cytosol] + H+ [cytosol] + Hexadecenoyl-CoA (n-C16:1CoA) [cytosol] + Diphosphate [cytosol]
   Genes: WP_007321482.1 or WP_007322140.1 or WP_007322285.1 or WP_007322492.1

31. Fatty-acid-CoA thioesterase (hexadecenoate)
   H2O + Hexadecenoyl-CoA (n-C16:1CoA) → CoA + H+ + Hexadecenoate (n-C16:1)  (cytosol)
   Genes: WP_007321209.1

32. Fatty-acid-CoA ligase (octadecanoate transport via vectoral Co-A coupling)
   ATP [cytosol] + CoA [cytosol] + H+ [periplasm] + Octadecanoate (n-C18:0) [periplasm] → AMP [cytosol] + H+ [cytosol] + Diphosphate [cytosol] + Stearoyl-CoA (n-C18:0CoA) [cytosol]
   Genes: WP_007321482.1 or WP_007322140.1 or WP_007322285.1 or WP_007322492.1

33. Fatty-acid-CoA thioesterase (octadecanoate), EC 3.1.2.2
   H2O + Stearoyl-CoA (n-C18:0CoA) → CoA + H+ + Octadecanoate (n-C18:0)  (cytosol)
   Genes: WP_007322960.1

34. Fatty-acid-CoA ligase (octadecenoate transport via vectoral Co-A coupling)
   ATP [cytosol] + CoA [cytosol] + H+ [periplasm] + Octadecenoate (n-C18:1) [periplasm] → AMP [cytosol] + H+ [cytosol] + Octadecenoyl-CoA (n-C18:1CoA) [cytosol] + Diphosphate [cytosol]
   Genes: WP_007321482.1 or WP_007322140.1 or WP_007322285.1 or WP_007322492.1

35. Fatty-acid-CoA thioesterase (octadecenoate)
   H2O + Octadecenoyl-CoA (n-C18:1CoA) → CoA + H+ + Octadecenoate (n-C18:1)  (cytosol)

36. Fatty-acid-CoA ligase (hexanoate transport via vectoral Co-A coupling)
   ATP [cytosol] + CoA [cytosol] + H+ [periplasm] + Hexanoate (n-C6:0) [periplasm] → AMP [cytosol] + H+ [cytosol] + Hexanoyl-CoA (n-C6:0CoA) [cytosol] + Diphosphate [cytosol]
   Genes: WP_007321482.1 or WP_007322140.1 or WP_007322285.1 or WP_007322492.1

37. Fatty-acid-CoA ligase (octanoate transport via vectoral Co-A coupling)
   ATP [cytosol] + CoA [cytosol] + H+ [periplasm] + Octanoate (n-C8:0) [periplasm] → AMP [cytosol] + H+ [cytosol] + Octanoyl-CoA (n-C8:0CoA) [cytosol] + Diphosphate [cytosol]
   Genes: WP_007321482.1 or WP_007322140.1 or WP_007322285.1 or WP_007322492.1

38. Glucosamine-1-phosphate N-acetyltransferase, EC 2.3.1.157
   Acetyl-CoA + D-Glucosamine 1-phosphate → N-Acetyl-D-glucosamine 1-phosphate + CoA + H+  (cytosol)
   Genes: WP_007323384.1

39. UDP-N-acetylglucosamine diphosphorylase, EC 2.7.7.23
   N-Acetyl-D-glucosamine 1-phosphate + H+ + UTP → Diphosphate + UDP-N-acetyl-D-glucosamine  (cytosol)
   Genes: WP_007323384.1

40. UDP-N-acetylglucosamine 1-carboxyvinyltransferase, EC 2.5.1.7
   Phosphoenolpyruvate + UDP-N-acetyl-D-glucosamine → Phosphate + UDP-N-acetyl-3-O-(1-carboxyvinyl)-D-glucosamine  (cytosol)
   Genes: WP_040523840.1

41. UDP-N-acetylenolpyruvoylglucosamine reductase, EC 1.3.1.98
   H+ + NADPH + UDP-N-acetyl-3-O-(1-carboxyvinyl)-D-glucosamine → NADP+ + UDP-N-acetylmuramate  (cytosol)
   Genes: WP_007323708.1

42. UDP-N-acetylmuramoyl-L-alanine synthetase, EC 6.3.2.8
   L-Alanine + ATP + UDP-N-acetylmuramate → ADP + H+ + Phosphate + UDP-N-acetylmuramoyl-L-alanine  (cytosol)
   Genes: WP_007322239.1

43. UDP-N-acetylmuramoyl-L-alanyl-D-glutamate synthetase, EC 6.3.2.9
   ATP + D-Glutamate + UDP-N-acetylmuramoyl-L-alanine → ADP + H+ + Phosphate + UDP-N-acetylmuramoyl-L-alanyl-D-glutamate  (cytosol)
   Genes: WP_007322242.1

44. UDP-N-acetylmuramoyl-L-alanyl-D-glutamyl-meso-2,6-diaminopimelate synthetase, EC 6.3.2.13
   Meso-2,6-Diaminoheptanedioate + ATP + UDP-N-acetylmuramoyl-L-alanyl-D-glutamate → ADP + H+ + Phosphate + UDP-N-acetylmuramoyl-L-alanyl-D-gamma-glutamyl-meso-2,6-diaminopimelate  (cytosol)
   Genes: WP_007322245.1 or WP_040521810.1

45. Alpha-D-glucose cytidylyltransferase, EC 2.7.7.33
   CTP + D-Glucose 1-phosphate + H+ ⇌ Diphosphate + CDP-glucose  (cytosol)

46. CDP glucose 4 6 dehydratase, EC 4.2.1.45
   CDP-glucose → H2O + CDP-4-dehydro-6-deoxy-D-glucose  (cytosol)

47. CDP 4 dehydro 6 deoxyglucose reductase
   H+ + NADH + CDP-4-dehydro-6-deoxy-D-glucose → H2O + NAD+ + CDP-4-dehydro-3-6-dideoxy-D-glucose  (cytosol)

48. CDP abequose synthase
   H+ + NADH + CDP-4-dehydro-3-6-dideoxy-D-glucose → NAD+ + CDP-abequose  (cytosol)

49. Glucose-1-phosphate thymidylyltransferase, EC 2.7.7.24
   DTTP + D-Glucose 1-phosphate + H+ → DTDPglucose + Diphosphate  (cytosol)
   Genes: WP_007320620.1

50. DTDPglucose 4,6-dehydratase, EC 4.2.1.46
   DTDPglucose → DTDP-4-dehydro-6-deoxy-D-glucose + H2O  (cytosol)
   Genes: WP_007320621.1 or WP_007321886.1 or WP_007323295.1

51. DTDP-4-dehydrorhamnose 3,5-epimerase, EC 5.1.3.13
   DTDP-4-dehydro-6-deoxy-D-glucose → DTDP-4-dehydro-6-deoxy-L-mannose  (cytosol)
   Genes: WP_007320619.1

52. DTDP-4-dehydrorhamnose reductase, EC 1.1.1.133
   DTDP-4-dehydro-6-deoxy-L-mannose + H+ + NADPH → DTDP-L-rhamnose + NADP+  (cytosol)
   Genes: WP_040521557.1

53. UTP-glucose-1-phosphate uridylyltransferase (irreversible), EC 2.7.7.9
   D-Glucose 1-phosphate + H+ + UTP → Diphosphate + UDPglucose  (cytosol)
   Genes: WP_007322530.1

54. UDPglucose 6-dehydrogenase, EC 1.1.1.22
   H2O + 2 NAD+ + UDPglucose → 3 H+ + 2 NADH + UDP-D-glucuronate  (cytosol)
   Genes: WP_040522075.1

55. Glutamine-fructose-6-phosphate transaminase, EC 2.6.1.16
   D-Fructose 6-phosphate + L-Glutamine → D-Glucosamine 6-phosphate + L-Glutamate  (cytosol)
   Genes: WP_007320985.1

56. Phosphoglucosamine mutase, EC 5.4.2.10
   D-Glucosamine 1-phosphate ⇌ D-Glucosamine 6-phosphate  (cytosol)

57. Glutamate racemase, EC 5.1.1.3
   D-Glutamate ⇌ L-Glutamate  (cytosol)
   Genes: WP_050947103.1

58. Myo-inositol 1-phosphatase, EC 3.1.3.25
   H2O + 1D-myo-Inositol 1-phosphate → Myo-Inositol + Phosphate  (cytosol)
   Genes: WP_007321433.1 or WP_007322193.1 or WP_007323955.1

59. O-antigen Acetyl-Transferase
   Acetyl-CoA + Undecaprenyl diphosphate galactose-rhamnose-mannose-abequose → CoA + Undecaprenyl diphosphate galactose-rhamnose-mannose-abequose-acetyl  (cytosol)

60. Undecaprenyl-diphosphatase
   H2O + Undecaprenyl diphosphate → H+ + Phosphate + Undecaprenyl phosphate  (cytosol)
   Genes: WP_040521982.1

61. GDP-mannose phyrophosphatase, EC 3.6.1.21
   GDP-D-mannose + H2O → GMP + 2 H+ + D-Mannose 1-phosphate  (cytosol)

62. Mannose-1-phosphate guanylyltransferase (GDP), EC 2.7.7.22
   GDP + H+ + D-Mannose 1-phosphate → GDP-D-mannose + Phosphate  (cytosol)
   Genes: WP_083834758.1

Genes: WP_007320552.1, WP_007322137.1, WP_007323385.1, WP_007323890.1, WP_007322285.1, WP_007320402.1, WP_007322133.1, WP_007321209.1, WP_007322960.1, WP_007321482.1, WP_007322140.1, WP_007322492.1, WP_007323384.1, WP_007320620.1, WP_007322530.1, WP_007320985.1, WP_050947103.1, WP_083834758.1, WP_007321433.1, WP_007322193.1, WP_007323955.1, WP_040522628.1, WP_007320619.1, WP_040521557.1, WP_007320621.1, WP_007321886.1, WP_007323295.1, WP_007322245.1, WP_040521810.1, WP_040523840.1, WP_007322240.1, WP_007322242.1, WP_007322239.1, WP_007323708.1, WP_040521982.1, WP_040522075.1, WP_007320401.1